A KEGG organism pathway
Organism: Thermoanaerobacter italicus (Prokaryotes > Bacteria > Clostridia > Thermoanaerobacter)
Derived from the reference map by orthology, which does not show that the pathway is active here.

## Genes
  Thit_R0007: 16S ribosomal RNA [K01977]
  Thit_R0012: 16S ribosomal RNA [K01977]
  Thit_R0039: 16S ribosomal RNA [K01977]
  Thit_R0065: 16S ribosomal RNA [K01977]
  Thit_R0008: 23S ribosomal RNA [K01980]
  Thit_R0013: 23S ribosomal RNA [K01980]
  Thit_R0038: 23S ribosomal RNA [K01980]
  Thit_R0064: 23S ribosomal RNA [K01980]
  Thit_R0009: 5S ribosomal RNA [K01985]
  Thit_R0014: 5S ribosomal RNA [K01985]
  Thit_R0037: 5S ribosomal RNA [K01985]
  Thit_R0063: 5S ribosomal RNA [K01985]
  Thit_1203: ribosomal protein S2 [K02967]
  Thit_1966: ribosomal protein S3 [K02982]
  Thit_1945: ribosomal protein S4 [K02986]
  Thit_1955: ribosomal protein S5 [K02988]
  Thit_2386: ribosomal protein S6 [K02990]
  Thit_1979: ribosomal protein S7 [K02992]
  Thit_1958: ribosomal protein S8 [K02994]
  Thit_1937: ribosomal protein S9 [K02996]
  Thit_1976: ribosomal protein S10 [K02946]
  Thit_1946: 30S ribosomal protein S11 [K02948]
  Thit_1980: ribosomal protein S12 [K02950]
  Thit_1947: 30S ribosomal protein S13 [K02952]
  Thit_1959: ribosomal protein S14 [K02954]
  Thit_1182: ribosomal protein S15 [K02956]
  Thit_1255: ribosomal protein S16 [K02959]
  Thit_1963: 30S ribosomal protein S17 [K02961]
  Thit_2384: ribosomal protein S18 [K02963]
  Thit_1969: ribosomal protein S19 [K02965]
  Thit_0880: ribosomal protein S20 [K02968]
  Thit_0914: ribosomal protein S21 [K02970]
  Thit_1986: ribosomal protein L1 [K02863]
  Thit_1970: ribosomal protein L2 [K02886]
  Thit_1975: 50S ribosomal protein L3 [K02906]
  Thit_1974: ribosomal protein L4/L1e [K02926]
  Thit_1960: ribosomal protein L5 [K02931]
  Thit_1957: ribosomal protein L6 [K02933]
  Thit_1981: ribosomal protein L7Ae/L30e/S12e/Gadd45 [K07590]
  Thit_2380: ribosomal protein L9 [K02939]
  Thit_1985: ribosomal protein L10 [K02864]
  Thit_1987: ribosomal protein L11 [K02867]
  Thit_1984: ribosomal protein L7/L12 [K02935]
  Thit_1938: ribosomal protein L13 [K02871]
  Thit_1962: ribosomal protein L14 [K02874]
  Thit_1954: ribosomal protein L15 [K02876]
  Thit_1965: ribosomal protein L16 [K02878]
  Thit_1943: ribosomal protein L17 [K02879]
  Thit_1956: ribosomal protein L18 [K02881]
  Thit_1251: ribosomal protein L19 [K02884]
  Thit_1519: ribosomal protein L20 [K02887]
  Thit_0851: ribosomal protein L21 [K02888]
  Thit_1967: ribosomal protein L22 [K02890]
  Thit_1973: Ribosomal protein L25/L23 [K02892]
  Thit_1961: ribosomal protein L24 [K02895]
  Thit_1784: ribosomal 5S rRNA E-loop binding protein Ctc/L25/TL5 [K02897]
  Thit_0853: ribosomal protein L27 [K02899]
  Thit_1301: ribosomal protein L28 [K02902]
  Thit_1964: ribosomal protein L29 [K02904]
  Thit_0122: ribosomal protein L31 [K02909]
  Thit_1286: ribosomal protein L32 [K02911]
  Thit_1990: ribosomal protein L33 [K02913]
  Thit_2407: ribosomal protein L34 [K02914]
  Thit_1520: ribosomal protein L35 [K02916]
  Thit_1948: ribosomal protein L36 [K02919]

Name of this pathway: Ribosome - Thermoanaerobacter italicus
KEGG pathway tit03010
Class: Genetic Information Processing > Translation
